Pathway: Amino sugar and nucleotide sugar metabolism - Williamsoniiplasma luminosum
KEGG pathway elj00520
Organism: Williamsoniiplasma luminosum (Prokaryotes > Bacteria > Mycoplasmatota > Williamsoniiplasma)
Genes are placed on KEGG's reference pathway by orthology. The organism may not use every step.
Class: Metabolism > Glycan biosynthesis and metabolism

Reactions:
  alpha-D-Glucose 6-phosphate <=> D-Glucose 1-phosphate. D-Glucose 1-phosphate <=> alpha-D-Glucose 6-phosphate (R00959, EC 5.4.2.2). Catalysed by phosphoglucomutase: manB (ELUMI_v1c04440).
  D-Fructose 6-phosphate <=> D-Mannose 6-phosphate. D-Mannose 6-phosphate <=> D-Fructose 6-phosphate (R00772, EC 5.3.1.8). Catalysed by mannose-6-phosphate isomerase: manA (ELUMI_v1c03800).
  D-Glucosamine 6-phosphate => D-Fructose 6-phosphate. D-Glucosamine 6-phosphate + H2O <=> D-Fructose 6-phosphate + Ammonia (R00765, EC 3.5.99.6). Catalysed by glucosamine-6-phosphate deaminase: nagB (ELUMI_v1c08680).
  N-Acetyl-D-glucosamine 6-phosphate => D-Glucosamine 6-phosphate. N-Acetyl-D-glucosamine 6-phosphate + H2O <=> D-Glucosamine 6-phosphate + Acetate (R02059, EC 3.5.1.25). Catalysed by N-acetylglucosamine-6-phosphate deacetylase: nagA (ELUMI_v1c05940).
  N-Acetyl-D-glucosamine => N-Acetyl-D-glucosamine 6-phosphate. Protein N(pi)-phospho-L-histidine + N-Acetyl-D-glucosamine <=> Protein histidine + N-Acetyl-D-glucosamine 6-phosphate (R05199, EC 2.7.1.193). Catalysed by sugar PTS system EIIA component: crr (ELUMI_v1c07950); N-acetylglucosamine PTS system EIICBA or EIICB component: nagE (ELUMI_v1c07880), nagE (ELUMI_v1c07900).
  N-Acetylmuramate => N-Acetylmuramic acid 6-phosphate. N-Acetylmuramate + Protein N(pi)-phospho-L-histidine <=> N-Acetylmuramic acid 6-phosphate + Protein histidine (R08559, EC 2.7.1.192). Catalysed by sugar PTS system EIIA component: crr.
  alpha-D-Glucose 6-phosphate <=> beta-D-Fructose 6-phosphate (R02740, EC 5.3.1.9). Catalysed by glucose-6-phosphate isomerase: pgi (ELUMI_v1c03900).
  alpha-D-Glucose 6-phosphate <=> D-Fructose 6-phosphate (R13199, EC 5.3.1.9). Catalysed by glucose-6-phosphate isomerase: pgi.
  D-Glucose => alpha-D-Glucose 6-phosphate. Protein N(pi)-phospho-L-histidine + D-Glucose <=> Protein histidine + alpha-D-Glucose 6-phosphate (R02738, EC 2.7.1.199). Catalysed by sugar PTS system EIIA component: crr; glucose PTS system EIICB or EIICBA component: ptsG (ELUMI_v1c00560).
